Target: Hkdc1
Organism: Rattus norvegicus (translated from human by orthology)
Evidence: text mining, prediction, high-throughput screens or automatic expansion of pathway diagrams; not curated as such by hand
Identifier: M0R3X7

Text-mined or predicted regulation:
- Transcription factors without a cited paper, each regulates transcription of Hkdc1: A0A8I5ZMQ8, Egr1, Esr1, Ets1, Mitf, Prdm14, Tfap2c, Zfp263 [PAZAR, DoRothEA confidence D]; Fos [HOCOMOCO, JASPAR, PAZAR, DoRothEA confidence C]; Gata2 [JASPAR, PAZAR, DoRothEA confidence C]; Hnf4a [ARACNe-GTEx, PAZAR, DoRothEA confidence D]; Zfp318 [ReMap, DoRothEA confidence D]